MapMan bin: Vesicle trafficking > endocytic trafficking > Retromer-mediated protein recycling > BLOC-1 regulatory complex > component BLOS2
Species: Oryza sativa Kitaake
Database: MapMan bin assignment (PLAZA 5.0)
Identifier: 22.4.2.4.2
Parent bin: Vesicle trafficking > endocytic trafficking > Retromer-mediated protein recycling > BLOC-1 regulatory complex

Genes assigned to this bin (1):
- OsKitaake02g071000
